Lipoprotein biosynthesis (diacylglyceryl transfer) in Neobacillus thermocopriae

Class: Protein modification. Proteins placed by automatic annotation (unreviewed entries).

Member: phosphatidylglycerol--prolipoprotein diacylglyceryl transferase (EC 2.5.1.145). Genes: lgt (G4Z05_00770, A0A6B3TKK9)
  L-cysteinyl-[prolipoprotein] + a 1,2-diacyl-sn-glycero-3-phospho-(1'-sn-glycerol) = an S-1,2-diacyl-sn-glyceryl-L-cysteinyl-[prolipoprotein] + sn-glycerol 1-phosphate + H(+) [RHEA:56712]
